D-Arginine and D-ornithine metabolism in unclassified Roseburia (metagenomic species pangenome msp_0094)
Subsystem of Gut microbiome atlas model msp_0094, a genome-scale metabolic model of unclassified Roseburia (metagenomic species pangenome msp_0094). It holds 3 reactions.
The model file names no subsystems; reactions are grouped by the subsystem or pathway that their identifiers have in BiGG, VMH, KEGG or MetaCyc, so a group may be only a fragment of its pathway.

- H2O + NADP + 2,4-Diaminopentanoate <=> NADPH + NH3 + H+ + 2-Amino-4-oxopentanoate in the cytosol. D-threo-2,4-diaminopentanoate:NADP+ oxidoreductase(phosphorylating) (EC 1.2.1.12, 1.4.1.12), no gene assigned.
- D-Ornithine + 2-Oxo acid <=> H+ + 2-Oxo-5-aminovalerate + D-Amino acid in the cytosol. D-Ornithine:2-oxoglutarate aminotransferase (EC 2.6.1.21), no gene assigned.
- D-Arginine + 2-Oxo acid <=> H+ + 2-Oxo-5-guanidinopentanoate + D-Amino acid in the cytosol. D-Arginine:2-oxoglutarate aminotransferase (EC 2.6.1.21), no gene assigned.